L-lysine degradation via saccharopine pathway in Tenebrio molitor

Class: Amino-acid degradation. Proteins placed by automatic annotation (unreviewed entries).

Other members. Genes: GEV33_013704 (A0A8J6L6B5), GEV33_007218 (A0A8J6LBA9)
